Type III secretion system in Roseiflexus RS-1

Genome GCF_000016665.1 (Chloroflexota); 1 of 37 orthologous groups present.

- MltE, Lytic murein transglycosylase or regulatory protein (may contain LysM/invasin domain), includes type III secretion system proteins IagB/IpgF/YsaH (COG0741): ROSERS_RS13615 (WP_011957359.1, 833 aa)
Not found in this genome: FlgN (COG3418), LcrH (COG6021), LcrQ (COG6030), SctA (COG6009), SctB (COG6010), SctD (COG6011), SctE (COG5613), SctF (COG6012), SctG (COG3126), SctI (COG6013), SctJ (COG4669), SctK (COG6014), SctL (COG1317), SctN (COG1157), SctO (COG6015), SctP (COG6016), SctQ (COG1886), SctR (COG4790), SctS (COG4794), SctT (COG4791), SctU (COG4792), SctV (COG4789), SctW (COG6017), SycN (COG6023), TyeA (COG6024), YlqH (COG2257), YopE (COG6025), YopH (COG5599), YopM (COG4886), YopP (COG6026), YopR (COG6028), YopT (COG6029), YscB (COG6020), YscE (COG6019), YscG (COG6018), YscX (COG6022)
